Biotin biosynthesis in Maribacter caenipelagi

Class: Cofactor biosynthesis. Proteins placed by automatic annotation (unreviewed entries).

Sub-pathway: 7,8-diaminononanoate from 8-amino-7-oxononanoate (SAM route)
Step 1 of 1: adenosylmethionine--8-amino-7-oxononanoate transaminase (EC 2.6.1.62). Genes: bioA (DFQ03_3146, A0A4V3E1E9)
  (8S)-8-amino-7-oxononanoate + S-adenosyl-L-methionine = S-adenosyl-4-methylsulfanyl-2-oxobutanoate + (7R,8S)-7,8-diammoniononanoate [RHEA:16861]

Sub-pathway: biotin from 7,8-diaminononanoate
Step 1 of 2: dethiobiotin synthase (EC 6.3.3.3). Genes: bioD (DFQ03_3148, A0A4R7CWR1)
  (7R,8S)-7,8-diammoniononanoate + CO2 + ATP = (4R,5S)-dethiobiotin + ADP + phosphate + 3 H(+) [RHEA:15805]
Step 2 of 2: biotin synthase (EC 2.8.1.6). Genes: bioB (DFQ03_3144, A0A4R7D1M3)
  (4R,5S)-dethiobiotin + (sulfur carrier)-SH + 2 reduced [2Fe-2S]-[ferredoxin] + 2 S-adenosyl-L-methionine = (sulfur carrier)-H + biotin + 2 5'-deoxyadenosine + 2 L-methionine + 2 oxidized [2Fe-2S]-[ferredoxin] [RHEA:22060]
